A KEGG organism pathway
Organism: Neodiprion virginianus (Eukaryotes > Animals > Insects > Hymenoptera)
Genes are placed on KEGG's reference pathway by orthology. The organism may not use every step.
Only part of this genome's gene assignments is listed here.

## Reactions
* 5'-Deoxy-5-fluorocytidine => Doxifluridine (JP19/INN). 5'-Deoxy-5-fluorocytidine + H2O <=> 5'-Deoxy-5-fluorouridine + Ammonia (R08221, EC 3.5.4.5). Catalysed by cytidine deaminase: 124305273.
* Fluorouracil (JP19/USP/INN) => 5,6-Dihydro-5-fluorouracil. 5-FU + NADPH + H+ <=> 5,6-Dihydro-5-fluorouracil + NADP+ (R08226, EC 1.3.1.2). Catalysed by dihydropyrimidine dehydrogenase (NADP+): su(r) (124306295).
* 5,6-Dihydro-5-fluorouracil => alpha-Fluoro-beta-ureidopropionic acid. 5,6-Dihydro-5-fluorouracil + H2O <=> alpha-Fluoro-beta-ureidopropionic acid (R08227, EC 3.5.2.2). Catalysed by dihydropyrimidinase: CRMP (124304989).
* alpha-Fluoro-beta-ureidopropionic acid => alpha-Fluoro-beta-alanine. alpha-Fluoro-beta-ureidopropionic acid + H2O <=> alpha-Fluoro-beta-alanine + CO2 + Ammonia (R08228, EC 3.5.1.6). Catalysed by beta-ureidopropionase: pyd3 (124296868).
* Fluorouracil (JP19/USP/INN) <=> 5-Fluorouridine. 5-FU + alpha-D-Ribose 1-phosphate <=> 5-Fluorouridine + Orthophosphate (R08229, EC 2.4.2.3). Catalysed by uridine phosphorylase: 124298283.
* 5-Fluorouridine => 5-Fluorouridine monophosphate. 5-Fluorouridine + ATP <=> 5-Fluorouridine monophosphate + ADP (R08232, EC 2.7.1.48). Catalysed by uridine kinase: Uck (124298013).
* 5-Fluorouridine monophosphate => 5-Fluorouridine diphosphate. ATP + 5-Fluorouridine monophosphate <=> ADP + 5-Fluorouridine diphosphate (R11891, EC 2.7.4.14). Catalysed by UMP-CMP kinase: Dak1 (124307013).
* 5-Fluorouridine diphosphate => 5-Fluorodeoxyuridine diphosphate. 5-Fluorodeoxyuridine diphosphate + Thioredoxin disulfide + H2O <=> 5-Fluorouridine diphosphate + Thioredoxin (R11893, EC 1.17.4.1). Catalysed by ribonucleoside-diphosphate reductase subunit M1: RnrL (124300519); ribonucleoside-diphosphate reductase subunit M2: RnrS (124304719).
* 5-Fluorodeoxyuridine diphosphate => 5-Fluorodeoxyuridine triphosphate. ATP + 5-Fluorodeoxyuridine diphosphate <=> ADP + 5-Fluorodeoxyuridine triphosphate (R11895, EC 2.7.4.6). Catalysed by nucleoside-diphosphate kinase: awd (124298204), nmdyn-D7 (124300864), 124303270.
* 5-Fluorodeoxyuridine triphosphate => 5-Fluorodeoxyuridine monophosphate. 5-Fluorodeoxyuridine triphosphate + H2O <=> 5-Fluorodeoxyuridine monophosphate + Diphosphate (R11896, EC 3.6.1.23). Catalysed by dUTP diphosphatase: 124301839.
* 5-Fluorodeoxyuridine monophosphate => 5-Fluorodeoxyuridine diphosphate. ATP + 5-Fluorodeoxyuridine monophosphate <=> ADP + 5-Fluorodeoxyuridine diphosphate (R11892, EC 2.7.4.14). Catalysed by UMP-CMP kinase: Dak1.
* 5-Fluorouridine diphosphate => 5-Fluorouridine triphosphate. ATP + 5-Fluorouridine diphosphate <=> ADP + 5-Fluorouridine triphosphate (R11894, EC 2.7.4.6). Catalysed by nucleoside-diphosphate kinase: awd, nmdyn-D7, 124303270.
* Fluorouracil (JP19/USP/INN) => 5-Fluorouridine monophosphate. 5-FU + 5-Phospho-alpha-D-ribose 1-diphosphate <=> 5-Fluorouridine monophosphate + Diphosphate (R08231, EC 2.4.2.10). Catalysed by uridine monophosphate synthetase: r-l (124300721).
* 6-Thioxanthine 5'-monophosphate => 6-Thioguanosine monophosphate. 6-Thioxanthine 5'-monophosphate + ATP + L-Glutamine + H2O <=> 6-Thioguanosine monophosphate + AMP + Diphosphate + L-Glutamate (R08244, EC 6.3.5.2). Catalysed by GMP synthase (glutamine-hydrolysing): bur (124310093).
* 6-Mercaptopurine ribonucleoside triphosphate => 6-Thioinosine-5'-monophosphate. 6-Mercaptopurine ribonucleoside triphosphate + H2O <=> 6-Thioinosine-5'-monophosphate + Diphosphate (R08243, EC 3.6.1.66). Catalysed by XTP/dITP diphosphohydrolase: 124299183.
* SN-38 => SN38 glucuronide. SN-38 + UDP-glucuronate <=> SN38 glucuronide + UDP (R08259, EC 2.4.1.17). Catalysed by glucuronosyltransferase: 124297403, 124297931, 124299000, 124299002, 124299003, 124299004, 124299007, 124300292, 124304967, 124305155, 124307037, 124308442, 124308446, 124308447, 124310319, 124310327.
* SN38 glucuronide => SN-38. SN38 glucuronide + H2O <=> SN-38 + D-Glucuronate (R08260, EC 3.2.1.31). Catalysed by beta-glucuronidase: 124304468.

This pathway is Drug metabolism - other enzymes - Neodiprion virginianus.
KEGG pathway nvg00983
Class: Metabolism > Xenobiotics biodegradation and metabolism
